4-amino-2-methyl-5-diphosphomethylpyrimidine biosynthesis

Organism: Chlamydomonas reinhardtii
Source: ChlamyCyc 9.0 (computationally predicted pathway/genome database)

Reaction steps:
1. S-adenosyl-L-methionine + 5-amino-1-(5-phospho-β-D-ribosyl)imidazole => 4-amino-2-methyl-5-(phosphooxymethyl)pyrimidine + 5'-deoxyadenosine + L-methionine + formate + carbon monoxide + 3 H+ (EC 4.1.99.17; PYRIMSYN1-RXN)
   enzyme: phosphomethylpyrimidine synthase, encoded by Cre05.g240850; evidence: computational
2. 4-amino-2-methyl-5-(phosphooxymethyl)pyrimidine + ATP => 4-amino-2-methyl-5-(diphosphooxymethyl)pyrimidine + ADP (EC 2.7.4.7; PYRIMSYN3-RXN)
   enzyme: phosphomethylpyrimidine kinase, encoded by Cre08.g365600; evidence: computational

Genes (2): Cre05.g240850, Cre08.g365600

Identifier: PWY-6890
Synonyms: HMP-PP biosynthesis
Pathway class: 4-amino-2-methyl-5-diphosphomethylpyrimidine biosynthesis
Part of: superpathway of thiamine diphosphate biosynthesis III (eukaryotes)
Linked pathways: 4-amino-2-methyl-5-(diphosphooxymethyl)pyrimidine -> thiamine diphosphate biosynthesis IV (eukaryotes); 5-amino-1-(5-phospho-β-D-ribosyl)imidazole -> 5-Aminoimidazole Ribonucleotide Biosynthesis
Evidence: computational

Summary:
Supporting evidence for this pathway in Chlamydomonas reinhardtii: This pathway is on the list of Common Viridiplantae Pathways (CVP) generated for the COMET project, which includes pathways that are thought to be present in all or most Viridiplantae species including algae. All UPP pathways are automatically imported into databases regardless of Pathologic predictions.

Summary from MetaCyc:

General Background

Thiamin diphosphate, also known as vitamin B1, is known to play a fundamental role in energy metabolism. It is an essential cofactor for a variety of enzymes such as transketolase, pyruvate dehydrogenase, pyruvate decarboxylase, and α-ketoglutarate dehydrogenase [PMID 15326535]. Its discovery followed from the original early research on the anti-beriberi factor found in rice bran. Beriberi, a neurological disease, was particularly prevalent in Asia, where the refining of rice resulted in the removal of the thiamin-containing husk. Thiamin is synthesized de novo by microorganisms, plants and some lower eukaryotes (e.g. Plasmodium), but not by higher eukaryotes, which must obtain it through their diet.

Thiamin biosynthesis is composed of the separate formation of the pyrimidine and thiazole moieties, which are subsequently coupled to form thiamine phosphate (see for example thiamine diphosphate biosynthesis II (Bacillus)).

About This Pathway

This pathway describes the synthesis of the pyrimidine moiety of thiamin. Starting with 5-amino-1-(5-phospho-β-D-ribosyl)imidazole, an intermdiate in purine biosynthesis, two enzymatic steps, catalyzed by ThiC and ThiD, produce 4-amino-2-methyl-5-(diphosphooxymethyl)pyrimidine. The first reaction is one of the most complicated rearrangement reactions known. The ThiC enzyme belongs to the radical SAM family, all members of which utilize S-adenosyl-L-methionine (SAM) to generate an 5'-deoxyadenosyl radical that in turn serves as an oxidant for a wide variety of enzymatic reactions [PMID 18953358]. The first stage of catalysis is the reduction of SAM to produce L-methionine and a 5-deoxyadenosyl radical, which is generated at the active site. The radical reacts directly with the substrate to catalyze a complex rearrangement reaction that includes two iterative hydrogen atom abstractions (which necessitates the regeneration of the radical following the first abstraction). C1' and C3' of the substrate, which are not inorporated into the product, are converted to formate and carbon monoxide, respectively [PMID 20886485].

The second enzyme, ThiD, is a simple kinase. It is a bifunctional enzyme, and can also phosphorylate 4-amino-2-methyl-5-pyrimidinemethanol, as a part of a thiamin salvage pathway (see thiamine salvage II) [PMID 14973012].
